Ubiquinone and other terpenoid-quinone biosynthesis - Actinomyces respiraculi
KEGG pathway arep00130
Organism: Actinomyces respiraculi (Prokaryotes > Bacteria > Actinomycetota > Actinomyces)
The steps and any description are KEGG's general ones. This genome's genes are matched to them by orthology.
Class: Metabolism > Metabolism of cofactors and vitamins

Ubiquinone (UQ), also called coenzyme Q, and plastoquinone (PQ) are electron carriers in oxidative phosphorylation and photosynthesis, respectively. The quinoid nucleus of ubiquinone is derived from the shikimate pathway; 4-hydroxybenzoate is directly formed from chorismate in bacteria, while it can be formed from either chorismate or tyrosine in yeast. The following biosynthesis of terpenoid moiety involves reactions of prenylation, decarboxylation, and three hydroxylations alternating with three methylations. The order of these reactions are somewhat different between bacteria and yeast. Phylloquinone (vitamin K1), menaquinone (vitamin K2), and tocopherol (vitamin E) are fat-soluble vitamins. Phylloquinone is a compound present in all photosynthetic plants serving as a cofactor for photosystem I-mediated electron transport. Menaquinone is an obligatory component of the electron-transfer pathway in bacteria.

## Menaquinone biosynthesis, chorismate (+ polyprenyl-PP) => menaquinol (module M00116, partly present)
1) Chorismate <=> Isochorismate (R01717, EC 5.4.4.2). Catalysed by menaquinone-specific isochorismate synthase: ID810_01930.
2) Isochorismate => 2-Succinyl-5-enolpyruvyl-6-hydroxy-3-cyclohexene-1-carboxylate. Isochorismate + 2-Oxoglutarate <=> 2-Succinyl-5-enolpyruvyl-6-hydroxy-3-cyclohexene-1-carboxylate + CO2 (R08165, EC 2.2.1.9). Catalysed by 2-succinyl-5-enolpyruvyl-6-hydroxy-3-cyclohexene-1-carboxylate synthase: menD (ID810_01920).
3) 2-Succinyl-5-enolpyruvyl-6-hydroxy-3-cyclohexene-1-carboxylate => (1R,6R)-6-Hydroxy-2-succinylcyclohexa-2,4-diene-1-carboxylate. Reaction R08166. No gene is listed for this step.
4) (1R,6R)-6-Hydroxy-2-succinylcyclohexa-2,4-diene-1-carboxylate => 2-Succinylbenzoate. 2-Succinylbenzoate + H2O <=> (1R,6R)-6-Hydroxy-2-succinylcyclohexa-2,4-diene-1-carboxylate (R04031, EC 4.2.1.113). Catalysed by o-succinylbenzoate synthase: ID810_01915.
5) 2-Succinylbenzoate => 2-Succinylbenzoyl-CoA. ATP + 2-Succinylbenzoate + CoA <=> AMP + Diphosphate + 2-Succinylbenzoyl-CoA (R04030, EC 6.2.1.26). Catalysed by o-succinylbenzoate---CoA ligase: ID810_01810.
6) 2-Succinylbenzoyl-CoA <=> 1,4-Dihydroxy-2-naphthoyl-CoA. 2-Succinylbenzoyl-CoA <=> 1,4-Dihydroxy-2-naphthoyl-CoA + H2O (R07263, EC 4.1.3.36). Catalysed by naphthoate synthase: ID810_01825.
7) 1,4-Dihydroxy-2-naphthoyl-CoA => 1,4-Dihydroxy-2-naphthoate. Reaction R07262. No gene is listed for this step.
8) 1,4-Dihydroxy-2-naphthoate + all-trans-Polyprenyl diphosphate => Demethylmenaquinol. all-trans-Polyprenyl diphosphate + 1,4-Dihydroxy-2-naphthoate <=> Demethylmenaquinol + Diphosphate + CO2 (R10757, EC 2.5.1.74). Catalysed by 1,4-dihydroxy-2-naphthoate polyprenyltransferase: ID810_01815.
9) Demethylmenaquinol => Menaquinol. Demethylmenaquinol + S-Adenosyl-L-methionine <=> Menaquinol + S-Adenosyl-L-homocysteine (R09736, EC 2.1.1.163). Catalysed by demethylmenaquinone methyltransferase / 2-methoxy-6-polyprenyl-1,4-benzoquinol methylase: ID810_01935.

## Further reactions
2-Methoxy-6-all-trans-polyprenyl-1,4-benzoquinol => 5-Methoxy-2-methyl-3-(all-trans-polyprenyl)benzene-1,4-diol. S-Adenosyl-L-methionine + 2-Methoxy-6-all-trans-polyprenyl-1,4-benzoquinol <=> S-Adenosyl-L-homocysteine + 5-Methoxy-2-methyl-3-(all-trans-polyprenyl)benzene-1,4-diol (R09737, EC 2.1.1.201). Catalysed by demethylmenaquinone methyltransferase / 2-methoxy-6-polyprenyl-1,4-benzoquinol methylase: ID810_01935.
Phylloquinone => Phylloquinol. Phylloquinone + NADH + H+ <=> Phylloquinol + NAD+ (R03816, EC 1.6.5.2). Catalysed by NAD(P)H dehydrogenase (quinone): ID810_06030.
Menaquinone => Menaquinol. Menaquinone + H+ + NADH <=> Menaquinol + NAD+ (R02964, EC 1.6.5.2). Catalysed by NAD(P)H dehydrogenase (quinone): ID810_06030.
2-Polyprenyl-6-methoxy-1,4-benzoquinone + S-Adenosyl-L-methionine <=> 2-Polyprenyl-3-methyl-6-methoxy-1,4-benzoquinone + S-Adenosyl-L-homocysteine (R08774). Catalysed by demethylmenaquinone methyltransferase / 2-methoxy-6-polyprenyl-1,4-benzoquinol methylase: ID810_01935.
